L-valine degradation in Albidovulum inexpectatum

Class: Amino-acid degradation. Proteins placed by automatic annotation (unreviewed entries).

Member: 3-hydroxyisobutyrate dehydrogenase (EC 1.1.1.31). Genes: LV82_00936 (A0A2S5JJP2)
  3-hydroxy-2-methylpropanoate + NAD(+) = 2-methyl-3-oxopropanoate + NADH + H(+) [RHEA:17681]
